Protein lipoylation via endogenous pathway in Rathayibacter tanaceti

Class: Protein modification. Proteins placed by automatic annotation (unreviewed entries).

Sub-pathway: protein N(6)-(lipoyl)lysine from octanoyl-[acyl-carrier-protein]
Step 1 of 2: lipoyl(octanoyl) transferase (EC 2.3.1.181). Genes: lipB (ACH61_02809, A0A162F7G7)
  octanoyl-[ACP] + L-lysyl-[protein] = N(6)-octanoyl-L-lysyl-[protein] + holo-[ACP] + H(+) [RHEA:17665]
Step 2 of 2: lipoyl synthase (EC 2.8.1.8). Genes: lipA (ACH61_02810, A0A166H7G2)
  [[Fe-S] cluster scaffold protein carrying a second [4Fe-4S](2+) cluster] + N(6)-octanoyl-L-lysyl-[protein] + 2 oxidized [2Fe-2S]-[ferredoxin] + 2 S-adenosyl-L-methionine + 4 H(+) = [[Fe-S] cluster scaffold protein] + N(6)-[(R)-dihydrolipoyl]-L-lysyl-[protein] + 4 Fe(3+) + 2 hydrogen sulfide + 2 5'-deoxyadenosine + 2 L-methionine + 2 reduced [2Fe-2S]-[ferredoxin] [RHEA:16585]
